Exchange/demand reaction in Roseburia inulinivorans ERR1203941
Subsystem of AGORA2 Roseburia inulinivorans ERR1203941, a genome-scale metabolic model of Roseburia inulinivorans ERR1203941, version 2.01. It holds 140 reactions and 110 genes.

reaction | equation | compartment | EC | gene rule | PMID
DM_atp_c_: Demand for ATP, Cytosolic | ATP + H2O => ADP + H+ + phosphate | cytosol | - | - | -
dreplication: DNA replication | => DNA replication | cytosol | - | ERR1203941.contigs.RAST.CDS.2065 and ERR1203941.contigs.RAST.CDS.919 and (ERR1203941.contigs.RAST.CDS.796 or ERR1203941.contigs.RAST.CDS.914) and unknown gene and (ERR1203941.contigs.RAST.CDS.795 or ERR1203941.contigs.RAST.CDS.915) and ERR1203941.contigs.RAST.CDS.1906 and ERR1203941.contigs.RAST.CDS.918 and unknown gene and ERR1203941.contigs.RAST.CDS.1621 and ERR1203941.contigs.RAST.CDS.3246 and ERR1203941.contigs.RAST.CDS.3339 and ERR1203941.contigs.RAST.CDS.3192 and (ERR1203941.contigs.RAST.CDS.3392 or ERR1203941.contigs.RAST.CDS.1808) and ERR1203941.contigs.RAST.CDS.2559 and ERR1203941.contigs.RAST.CDS.963 and ERR1203941.contigs.RAST.CDS.2560 and unknown gene and (ERR1203941.contigs.RAST.CDS.2677 or ERR1203941.contigs.RAST.CDS.368) and ERR1203941.contigs.RAST.CDS.2023 and (ERR1203941.contigs.RAST.CDS.2081 or ERR1203941.contigs.RAST.CDS.2259 or ERR1203941.contigs.RAST.CDS.1290) and (ERR1203941.contigs.RAST.CDS.1014 or ERR1203941.contigs.RAST.CDS.2318) and ERR1203941.contigs.RAST.CDS.546 and unknown gene | -
pbiosynthesis: Protein biosynthesis | => Protein biosynthesis | cytosol | - | ERR1203941.contigs.RAST.CDS.1796 and ERR1203941.contigs.RAST.CDS.2007 and ERR1203941.contigs.RAST.CDS.1398 and ERR1203941.contigs.RAST.CDS.1400 and ERR1203941.contigs.RAST.CDS.1107 and ERR1203941.contigs.RAST.CDS.554 and ERR1203941.contigs.RAST.CDS.2476 and ERR1203941.contigs.RAST.CDS.1419 and ERR1203941.contigs.RAST.CDS.1393 and ERR1203941.contigs.RAST.CDS.318 and (ERR1203941.contigs.RAST.CDS.1109 or ERR1203941.contigs.RAST.CDS.94) and ERR1203941.contigs.RAST.CDS.1415 and ERR1203941.contigs.RAST.CDS.972 and ERR1203941.contigs.RAST.CDS.1394 and ERR1203941.contigs.RAST.CDS.479 and ERR1203941.contigs.RAST.CDS.2402 and ERR1203941.contigs.RAST.CDS.1391 and ERR1203941.contigs.RAST.CDS.3556 and ERR1203941.contigs.RAST.CDS.1403 and ERR1203941.contigs.RAST.CDS.559 and ERR1203941.contigs.RAST.CDS.2344 and ERR1203941.contigs.RAST.CDS.1396 and ERR1203941.contigs.RAST.CDS.541 and ERR1203941.contigs.RAST.CDS.1389 and ERR1203941.contigs.RAST.CDS.2650 and ERR1203941.contigs.RAST.CDS.1392 and ERR1203941.contigs.RAST.CDS.2451 and ERR1203941.contigs.RAST.CDS.3130 and ERR1203941.contigs.RAST.CDS.3652 and ERR1203941.contigs.RAST.CDS.1390 and ERR1203941.contigs.RAST.CDS.2063 and ERR1203941.contigs.RAST.CDS.1405 and ERR1203941.contigs.RAST.CDS.2260 and ERR1203941.contigs.RAST.CDS.2008 and ERR1203941.contigs.RAST.CDS.3328 and unknown genes and ERR1203941.contigs.RAST.CDS.2602 and ERR1203941.contigs.RAST.CDS.3558 and ERR1203941.contigs.RAST.CDS.1388 and ERR1203941.contigs.RAST.CDS.2361 and ERR1203941.contigs.RAST.CDS.2195 and ERR1203941.contigs.RAST.CDS.1397 and ERR1203941.contigs.RAST.CDS.3667 and ERR1203941.contigs.RAST.CDS.3653 and ERR1203941.contigs.RAST.CDS.2022 and ERR1203941.contigs.RAST.CDS.1026 and ERR1203941.contigs.RAST.CDS.1387 and ERR1203941.contigs.RAST.CDS.1402 and ERR1203941.contigs.RAST.CDS.438 and ERR1203941.contigs.RAST.CDS.1404 and ERR1203941.contigs.RAST.CDS.1807 and ERR1203941.contigs.RAST.CDS.2254 and ERR1203941.contigs.RAST.CDS.921 and ERR1203941.contigs.RAST.CDS.1417 and ERR1203941.contigs.RAST.CDS.1395 and ERR1203941.contigs.RAST.CDS.319 and ERR1203941.contigs.RAST.CDS.1401 and ERR1203941.contigs.RAST.CDS.3401 and ERR1203941.contigs.RAST.CDS.2646 and ERR1203941.contigs.RAST.CDS.1413 and ERR1203941.contigs.RAST.CDS.2258 and ERR1203941.contigs.RAST.CDS.2554 and ERR1203941.contigs.RAST.CDS.1106 and ERR1203941.contigs.RAST.CDS.1399 and ERR1203941.contigs.RAST.CDS.93 and ERR1203941.contigs.RAST.CDS.3402 and ERR1203941.contigs.RAST.CDS.1406 and ERR1203941.contigs.RAST.CDS.218 and unknown gene and ERR1203941.contigs.RAST.CDS.3380 and ERR1203941.contigs.RAST.CDS.3129 and ERR1203941.contigs.RAST.CDS.2645 and ERR1203941.contigs.RAST.CDS.1416 and ERR1203941.contigs.RAST.CDS.1407 and ERR1203941.contigs.RAST.CDS.2644 and ERR1203941.contigs.RAST.CDS.1108 | -
rtranscription: RNA transcription | => RNA transcription | cytosol | - | ERR1203941.contigs.RAST.CDS.922 and ERR1203941.contigs.RAST.CDS.2545 and ERR1203941.contigs.RAST.CDS.959 and ERR1203941.contigs.RAST.CDS.2642 and unknown genes and ERR1203941.contigs.RAST.CDS.2641 and unknown gene and ERR1203941.contigs.RAST.CDS.369 and ERR1203941.contigs.RAST.CDS.557 and unknown gene and ERR1203941.contigs.RAST.CDS.1418 and ERR1203941.contigs.RAST.CDS.545 | -
Boundary reactions, cytosol, leaves the system: 4-Hydroxy-benzyl alcohol; 5-deoxyribose; Biotin.
Boundary reactions, cytosol, both ways: 4,5-dihydroxy-2,3-pentanedione; Produced biomass; Peptidoglycan polymer (n-1 subunits).
Boundary reactions, extracellular space, both ways: (S)-propane-1,2-diol; meso-2,6-Diaminoheptanedioate; L-cysteate(1-); Acetate; N-acetyl-D-glucosamine; Adenosylcobalamin; L-alanine; L-alanyl-L-aspartate; L-alanyl-L-glutamine; L-alanyl-L-glutamate; L-alanylglycine; L-alanyl-L-histidine; L-alanyl-L-leucine; L-alanyl-L-threonine; Amylopectin, 900 repeat units; L-arabinose; Arbutin; L-arginine; Biotin; Butyrate; butanesulfonate; calcium(2+); Cob(I)alamin; Cob(II)alamin; Cadmium; cellobiose; L-cysteinylglycine; Chloride; Carbon dioxide; Co2+; cytosine; Cu2+; 2-deoxy-D-ribose; ethanesulfonate; Fe2+; Fe3+; Folate; Formate; D-Fructose; L-fucose; Fumarate; D-Galactose; galactitol; D-Glucosamine; D-glucose; L-glutamine; L-glutamate; Glycyl-L-asparagine; Glycyl-L-aspartate; Gly-Cys; Glycyl-L-glutamine; Glycyl-L-glutamate; Glycylleucine; Glycyl-L-methionine; Glycylphenylalanine; Glycylproline; Glycyl-L-tyrosine; proton; Hydrogen; Water; hexanesulfonate; Hg2+; L-histidine; Hypoxanthine; L-isoleucine; Chicory inulin; Isethionic acid; potassium; Kestose (2 fru, 1 glc inulin-type fructo-oligosaccharide); Kestopentaose (4 fru, 1 glc inulin-type fructo-oligosaccharide); Kestotetraose (3 fru, 1 glc inulin-type fructo-oligosaccharide); D-lactate; L-lactate; L-leucine; linoleate; gamma-linolenate; Maltose; Maltohexaose; maltotriose; D-Mannose; Melibiose; D-Methionine; L-methionine; L-methionyl-L-alanine; L-methionine-R-sulfoxide; L-Methionine Sulfoxide; magnesium; Mn2+; D-Mannitol; 3-(n-Morpholino)Propanesulfonic Acid; Menaquinone 7; methanesulfonate; Sodium; Ammonium; Nitrate; O2; Ornithine; Lead; L-phenylalanine; Protoheme; hydrogenphosphate; (R)-Pantothenate; Propionate; Propanal; 1-Propanol; Putrescine; pullulan (n=1200 repeat units, alpha-1,4 and alph-1,6 bounds); D-ribose; Riboflavin; Salicin; D-glucitol; L-serine; Siroheme; sulfate; Spermidine; starch, structure 1 (1,6-{7[1,4-Glc], 4[1,4-Glc]}); starch, structure 2 (1,6-{2[1,4-Glc], [1,4-Glc]}); Succinate; Sucrose; sulfoacetate; Taurine; Thiamin; Trehalose; L-tryptophan; L-tyrosine; uracil; L-valine; aldehydo-D-xylose; Xylooligosaccharide, xylotetraose; Zinc.